beta-Alanine metabolism - Flavobacterium branchiophilum
KEGG pathway fbr00410
Organism: Flavobacterium branchiophilum (Prokaryotes > Bacteria > Bacteroidota > Flavobacterium)
Genes are placed on KEGG's reference pathway by orthology. The organism may not use every step.
Only part of this genome's gene assignments is listed here.
Class: Metabolism > Metabolism of other amino acids

[Reactions]
beta-Alanine => Pantothenate. ATP + (R)-Pantoate + beta-Alanine <=> AMP + Diphosphate + Pantothenate (R02473, EC 6.3.2.1). Catalysed by pantoate--beta-alanine ligase: panC (FBFL15_0296).
L-Aspartate => beta-Alanine. L-Aspartate <=> beta-Alanine + CO2 (R00489, EC 4.1.1.11). Catalysed by aspartate 1-decarboxylase: panD (FBFL15_0297).
3-Aminopropanal => beta-Alanine. 3-Aminopropanal + NAD+ + H2O <=> beta-Alanine + NADH + H+ (R00904, EC 1.2.1.3). Catalysed by aldehyde dehydrogenase (NAD+): aldH (FBFL15_1538).
4-Aminobutyraldehyde => 4-Aminobutanoate. 4-Aminobutyraldehyde + NAD+ + H2O <=> 4-Aminobutanoate + NADH + H+ (R02549, EC 1.2.1.3). Catalysed by aldehyde dehydrogenase (NAD+): aldH.
